Pathway: Galactose metabolism - Pseudomonas oryzihabitans PRS08-11306
KEGG pathway ppsl00052
Organism: Pseudomonas oryzihabitans PRS08-11306 (Prokaryotes > Bacteria > other Gammaproteobacteria > Pseudomonas)
Genes are placed on KEGG's reference pathway by orthology. The organism may not use every step.
Class: Metabolism > Carbohydrate metabolism

Galactonate degradation, De Ley-Doudoroff pathway, galactonate => glycerate-3P (module M00552, complete in this genome)
1) D-Galactonate => 2-Dehydro-3-deoxy-D-galactonate. D-Galactonate <=> 2-Dehydro-3-deoxy-D-galactonate + H2O (R03033, EC 4.2.1.6). Catalysed by galactonate dehydratase: BJP27_13260.
2) 2-Dehydro-3-deoxy-D-galactonate => 2-Dehydro-3-deoxy-6-phospho-D-galactonate. ATP + 2-Dehydro-3-deoxy-D-galactonate <=> ADP + 2-Dehydro-3-deoxy-6-phospho-D-galactonate (R03387, EC 2.7.1.58). Catalysed by 2-dehydro-3-deoxygalactonokinase: BJP27_13270.
3) 2-Dehydro-3-deoxy-6-phospho-D-galactonate => D-Glyceraldehyde 3-phosphate. 2-Dehydro-3-deoxy-6-phospho-D-galactonate <=> Pyruvate + D-Glyceraldehyde 3-phosphate (R01064, EC 4.1.2.21). Catalysed by 2-dehydro-3-deoxyphosphogalactonate aldolase: BJP27_13265.
4) D-Glyceraldehyde 3-phosphate => 3-Phospho-D-glyceroyl phosphate. D-Glyceraldehyde 3-phosphate + Orthophosphate + NAD+ <=> 3-Phospho-D-glyceroyl phosphate + NADH + H+ (R01061, EC 1.2.1.12). Catalysed by glyceraldehyde 3-phosphate dehydrogenase (phosphorylating): BJP27_03755, BJP27_08235.
5) 3-Phospho-D-glyceroyl phosphate => 3-Phospho-D-glycerate. ATP + 3-Phospho-D-glycerate <=> ADP + 3-Phospho-D-glyceroyl phosphate (R01512, EC 2.7.2.3). Catalysed by phosphoglycerate kinase: BJP27_12315.

UDP-Galf biosynthesis, UDP-Glc => UDP-Galf (module M01004, complete in this genome)
1) UDP-glucose <=> UDP-alpha-D-galactose (R00291, EC 5.1.3.2). Catalysed by UDP-glucose 4-epimerase: BJP27_00480, BJP27_11885.
2) UDP-alpha-D-galactose <=> UDP-alpha-D-galactofuranose (R00505, EC 5.4.99.9). Catalysed by UDP-galactopyranose mutase: BJP27_00490.

Further reactions
* D-Galactose <=> alpha-D-Galactose (R10619, EC 5.1.3.3). Catalysed by aldose 1-epimerase: BJP27_07245.
* Galactitol => D-Tagatose. Galactitol + NAD+ <=> D-Tagatose + NADH + H+ (R02928, EC 1.1.1.16). Catalysed by galactitol 2-dehydrogenase / sorbitol dehydrogenase: BJP27_02120.
* D-Galactose => D-Galactono-1,4-lactone. D-Galactose + NAD+ <=> D-Galactono-1,4-lactone + NADH + H+ (R01094, EC 1.1.1.48). Catalysed by D-galactose 1-dehydrogenase: BJP27_21330.
* D-Galactose => D-Galactono-1,4-lactone. D-Galactose + NADP+ <=> D-Galactono-1,4-lactone + NADPH + H+ (R01097, EC 1.1.1.48). Catalysed by D-galactose 1-dehydrogenase: BJP27_21330.
* alpha-D-Glucose <=> alpha-D-Glucose 6-phosphate. ATP + alpha-D-Glucose <=> ADP + alpha-D-Glucose 6-phosphate (R01786, EC 2.7.1.2). Catalysed by glucokinase: BJP27_03745.
* Sucrose => D-Glucose + D-Fructose. Sucrose + H2O <=> D-Fructose + D-Glucose (R00801, EC 3.2.1.20, 3.2.1.26). Catalysed by alpha-glucosidase: BJP27_11090; beta-fructofuranosidase: BJP27_11060.
* Raffinose => Melibiose. Raffinose + H2O <=> Melibiose + D-Fructose (R02410, EC 3.2.1.26). Catalysed by beta-fructofuranosidase: BJP27_11060.
* Stachyose => D-Gal alpha 1->6D-Gal alpha 1->6D-Glucose. Stachyose + H2O <=> D-Gal alpha 1->6D-Gal alpha 1->6D-Glucose + D-Fructose (R03635, EC 3.2.1.26). Catalysed by beta-fructofuranosidase: BJP27_11060.
* D-Glucose 1-phosphate <=> UDP-glucose. UTP + D-Glucose 1-phosphate <=> Diphosphate + UDP-glucose (R00289, EC 2.7.7.9). Catalysed by UTP--glucose-1-phosphate uridylyltransferase: BJP27_01265.
* D-Glucose 1-phosphate <=> alpha-D-Glucose 6-phosphate (R00959, EC 5.4.2.2). Catalysed by phosphoglucomutase: BJP27_19985; phosphomannomutase / phosphoglucomutase: BJP27_14690.

Modules complete in this genome
* Galactonate degradation, De Ley-Doudoroff pathway, galactonate => glycerate-3P (M00552)
* UDP-Galf biosynthesis, UDP-Glc => UDP-Galf (M01004)
